Pathway: D-Amino acid metabolism - Planococcus antarcticus
KEGG pathway pana00470
Organism: Planococcus antarcticus (Prokaryotes > Bacteria > Bacilli > Planococcus)
Derived from the reference map by orthology, which does not show that the pathway is active here.
Class: Metabolism > Metabolism of other amino acids

[Staphylopine biosynthesis, L-histidine => staphylopine (module M00949, complete in this genome)]
1. L-Histidine <=> D-Histidine (R12313, EC 5.1.1.24). Catalysed by histidine racemase: BBH88_13395.
2. D-Histidine => (2S)-2-Amino-4-{[(1R)-1-carboxy-2-(1H-imidazol-4-yl)ethyl]amino}butanoate. S-Adenosyl-L-methionine + D-Histidine <=> (2S)-2-Amino-4-{[(1R)-1-carboxy-2-(1H-imidazol-4-yl)ethyl]amino}butanoate + 5'-Methylthioadenosine (R12341, EC 2.5.1.152). Catalysed by histidine 2-aminobutanoyltransferase: BBH88_13390.
3. (2S)-2-Amino-4-{[(1R)-1-carboxy-2-(1H-imidazol-4-yl)ethyl]amino}butanoate => Staphylopine. Staphylopine + NADP+ + H2O <=> (2S)-2-Amino-4-{[(1R)-1-carboxy-2-(1H-imidazol-4-yl)ethyl]amino}butanoate + Pyruvate + NADPH + H+ (R12237, EC 1.5.1.52). Catalysed by staphylopine/pseudopaline/yersinopine dehydrogenase: BBH88_13385.

[Further reactions]
D-Ornithine <=> 5-Amino-2-oxopentanoic acid. D-Ornithine + 2-Oxo acid <=> 5-Amino-2-oxopentanoic acid + D-Amino acid (R02459, EC 2.6.1.21). Catalysed by D-alanine transaminase: BBH88_14680.
D-Arginine <=> 5-Guanidino-2-oxopentanoate. D-Arginine + 2-Oxo acid <=> 5-Guanidino-2-oxopentanoate + D-Amino acid (R02924, EC 2.6.1.21). Catalysed by D-alanine transaminase: BBH88_14680.
L-Alanine <=> D-Alanine (R00401, EC 5.1.1.1). Catalysed by alanine racemase: BBH88_00215.
D-Alanine <=> Pyruvate. D-Alanine + 2-Oxoglutarate <=> Pyruvate + D-Glutamate (R01148, EC 2.6.1.21). Catalysed by D-alanine transaminase: BBH88_14680.
D-Alanine <=> Pyruvate. D-Amino acid + Pyruvate <=> 2-Oxo acid + D-Alanine (R01344, EC 2.6.1.21). Catalysed by D-alanine transaminase: BBH88_14680.
L-Aspartate <=> D-Aspartate (R00491, EC 5.1.1.13). Catalysed by aspartate racemase: BBH88_04280.
D-Glutamine => D-Glutamate. D-Glutamine + H2O <=> D-Glutamate + Ammonia (R01579, EC 3.5.1.2). Catalysed by phosphoribosylformylglycinamidine synthase subunit PurQ / glutaminase: BBH88_16560.
D-Glutamate => UDP-N-acetylmuramoyl-L-alanyl-D-glutamate. ATP + UDP-N-acetylmuramoyl-L-alanine + D-Glutamate <=> ADP + Orthophosphate + UDP-N-acetylmuramoyl-L-alanyl-D-glutamate (R02783, EC 6.3.2.9). Catalysed by UDP-N-acetylmuramoylalanine--D-glutamate ligase: murD (BBH88_09210).
N-Acetyl-D-glutamate <=> N-Acetyl-L-glutamate (R13097, EC 5.1.1.25). Catalysed by L-Ala-D/L-Glu epimerase / N-acetyl-D-glutamate racemase: BBH88_06575.
L-Glutamate <=> D-Glutamate (R00260, EC 5.1.1.3). Catalysed by glutamate racemase: BBH88_14070.
D-Serine <=> Pyruvate. D-Serine <=> Pyruvate + Ammonia (R00221, EC 4.3.1.18). Catalysed by D-serine dehydratase: BBH88_09345.
D-Phenylalanine <=> Phenylpyruvate. D-Phenylalanine + 2-Oxoglutarate <=> Phenylpyruvate + D-Glutamate (R01582, EC 2.6.1.21). Catalysed by D-alanine transaminase: BBH88_14680.
LL-2,6-Diaminoheptanedioate <=> meso-2,6-Diaminoheptanedioate (R02735, EC 5.1.1.7). Catalysed by diaminopimelate epimerase: BBH88_10920.
meso-2,6-Diaminoheptanedioate => L-Lysine. meso-2,6-Diaminoheptanedioate <=> L-Lysine + CO2 (R00451, EC 4.1.1.20). Catalysed by diaminopimelate decarboxylase: BBH88_10075.
D-Lysine => 6-Amino-2-oxohexanoate. D-Lysine + 2-Oxo acid <=> 6-Amino-2-oxohexanoate + D-Amino acid (R02851, EC 2.6.1.21). Catalysed by D-alanine transaminase: BBH88_14680.
Pseudopaline + NADP+ + H2O <=> N-[(3S)-3-Amino-3-carboxypropyl]-L-histidine + 2-Oxoglutarate + NADPH + H+ (R13703). Catalysed by staphylopine/pseudopaline/yersinopine dehydrogenase: BBH88_13385.

[Other genes on the map]
BBH88_00255: D-alanine--D-alanine ligase
BBH88_06150: glutaminase

[Modules complete in this genome]
Staphylopine biosynthesis, L-histidine => staphylopine (M00949)
